siroheme biosynthesis

Organism: Oryza barthii
Source: ObarthiiCyc enzyme list, placed on PMN pathways by enzyme name (computationally predicted pathway/genome database)

Identifier: PWY-5194
Pathway class: Porphyrin Compound Biosynthesis
Linked pathways: uroporphyrinogen-III -> tetrapyrrole biosynthesis I (from glutamate)
Evidence in the reference record: experimental

Summary (from the reference record of this pathway):
General background: Siroheme is an iron-containing isobacteriochlorin, a modified tetrapyrrole similar in structure to both heme and chlorophyll that was discovered in 1973 [PMID 4583265]. Siroheme is covalently coupled to an iron-sulfur cluster ([FeS]) to form an electronically integrated metallo-cofactor for delivering electrons to substrate. Siroheme biosynthesis starts by the same route as other tetrapyrroles (see tetrapyrrole biosynthesis I (from glutamate)) and branches out on the intermediate uroporphyrinogen-III. Methylation of uroporphyrinogen-III directs it toward siroheme biosynthesis (this pathway), a heme-like prosthetic group that is found in only two but indispensable plant enzymes, sulfite and nitrite reductases [PMID 9006913]. On the other side decarboxylation of uroporphyrinogen-III results in chlorophyllide a biosynthesis I (aerobic, light-dependent) [PMID 14633982] and/or heme biosynthesis II (anaerobic) [PMID 17416636]. About the pathway: For siroheme synthesis, methylation occurs at positions 2 and 7, forming dihydrosirohydrochlorin (also known as precorrin-2) [PMID 8953249] [PMID 9006913]. The enzyme that catalyzes this reaction(s), uroporphyrin III methyltransferase, requires S-adenosyl-L-methionine as a methyl donor, and has been located in the chloroplast which coincides with the localization of other tetrapyrrole biosynthetic enzymes as well as sulfite and nitrite reductase, for which siroheme constitutes a prosthetic group. For instance, through nitrate metabolism many diverse responses at the mRNA level in Arabidopsis thaliana have been demonstrated to occur that involve various enzymes of essential metabolic and signaling pathways [PMID 10948265]. In contrast to the trifunctional counterpart enzyme in bacteria the corresponding steps in plants are catalyzed by single enzymes [PMID 9006913]. The second step of the three step pathway to siroheme, the oxidation of precorrin-2 to sirohydrochlorin is catalyzed by precorrin-2 dehydrogenase, an enzyme that has not yet been characterized in plants. The final step, the chalation of ferrous iron to sirohydrochlorin forming siroheme is catalyzed by sirohydrochlorin ferrochelatase possessing an integral Fe-S center which has been discussed as indication to the close association with the metabolism of sulfur and iron [PMID 15545265].

Reaction steps:
1. S-adenosyl-L-methionine + uroporphyrinogen-III => H+ + S-adenosyl-L-homocysteine + precorrin-1 (EC 2.1.1.107; UROPORIIIMETHYLTRANSA-RXN)
   enzyme: S-adenosyl-L-methionine:uroporphyrinogen-III C-methyltransferase, encoded by OBART01G23560
2. S-adenosyl-L-methionine + precorrin-1 => S-adenosyl-L-homocysteine + precorrin-2 (EC 2.1.1.107; RXN-8675)
   enzyme: S-adenosyl-L-methionine:precorrin-1 C-methyltransferase, encoded by OBART01G23560
3. precorrin-2 + NAD+ => 2 H+ + sirohydrochlorin + NADH (EC 1.3.1.76; DIMETHUROPORDEHYDROG-RXN)
   no enzyme is linked to this step in the database
4. sirohydrochlorin + Fe2+ => 2 H+ + siroheme (EC 4.99.1.4; SIROHEME-FERROCHELAT-RXN)
   no enzyme is linked to this step in the database

Genes (1): OBART01G23560
